Inositol phosphate metabolism in Eremothecium sinecaudum (part 2 of 2)
Subsystem of Eremothecium_sinecaudum (Yeast-Species-GEMs, models), a genome-scale metabolic model of Eremothecium sinecaudum. It holds 194 reactions and 17 genes.

102. PI 4-P 5-kinase (1-16:0, 2-16:1), cell envelope (r_2868), EC 2.7.1.68
   ATP + 1-phosphatidyl-1D-myo-inositol 4-phosphate (1-16:0, 2-16:1) -> H+ + ADP + 1-phosphatidyl-1D-myo-inositol 4,5-bisphosphate (1-16:0, 2-16:1)  (cell envelope)
   Genes: A0A109UXP8_9SACH

103. PI 4,5-P2 phosphatase (1-16:0, 2-16:1), cell envelope (r_3192), EC 3.1.3.-, 3.1.3.36
   1-phosphatidyl-1D-myo-inositol 4,5-bisphosphate (1-16:0, 2-16:1) + H2O -> 1-phosphatidyl-1D-myo-inositol 4-phosphate (1-16:0, 2-16:1) + phosphate  (cell envelope)
   Genes: AW171_hschr31547 or A0A0X8HSP3_9SACH

104. PI 4-P phosphatase (1-16:0, 2-16:1), cell envelope (r_3144), EC 3.1.3.-, 3.1.3.36
   1-phosphatidyl-1D-myo-inositol 4-phosphate (1-16:0, 2-16:1) + H2O -> 1-phosphatidyl-1D-myo-inositol (1-16:0, 2-16:1) + phosphate  (cell envelope)
   Genes: AW171_hschr31547 or A0A0X8HSP3_9SACH

105. PI 3,5-P2 phosphatase (1-16:1, 2-16:1), cell envelope (r_3177), EC 3.1.3.-, 3.1.3.36
   H2O + 1-phosphatidyl-1D-myo-inositol 3,5-bisphosphate (1-16:1, 2-16:1) -> phosphate + 1-phosphatidyl-1D-myo-inositol 3-phosphate (1-16:1, 2-16:1)  (cell envelope)
   Genes: AW171_hschr31547 or A0A0X8HSP3_9SACH

106. PI 3-P phosphatase (1-16:1, 2-16:1), cell envelope (r_3113), EC 3.1.3.-, 3.1.3.36
   H2O + 1-phosphatidyl-1D-myo-inositol 3-phosphate (1-16:1, 2-16:1) -> 1-phosphatidyl-1D-myo-inositol (1-16:1, 2-16:1) + phosphate  (cell envelope)
   Genes: AW171_hschr31547 or A0A0X8HSP3_9SACH

107. phosphatidylinositol 4-kinase (1-16:1, 2-16:1), cell envelope (r_2821), EC 2.7.1.67
   ATP + 1-phosphatidyl-1D-myo-inositol (1-16:1, 2-16:1) -> H+ + ADP + 1-phosphatidyl-1D-myo-inositol 4-phosphate (1-16:1, 2-16:1)  (cell envelope)
   Genes: A0A109UXH5_9SACH or A0A109V099_9SACH

108. PI 4-P 5-kinase (1-16:1, 2-16:1), cell envelope (r_2869), EC 2.7.1.68
   ATP + 1-phosphatidyl-1D-myo-inositol 4-phosphate (1-16:1, 2-16:1) -> H+ + ADP + 1-phosphatidyl-1D-myo-inositol 4,5-bisphosphate (1-16:1, 2-16:1)  (cell envelope)
   Genes: A0A109UXP8_9SACH

109. PI 4,5-P2 phosphatase (1-16:1, 2-16:1), cell envelope (r_3193), EC 3.1.3.-, 3.1.3.36
   1-phosphatidyl-1D-myo-inositol 4,5-bisphosphate (1-16:1, 2-16:1) + H2O -> 1-phosphatidyl-1D-myo-inositol 4-phosphate (1-16:1, 2-16:1) + phosphate  (cell envelope)
   Genes: AW171_hschr31547 or A0A0X8HSP3_9SACH

110. PI 4-P phosphatase (1-16:1, 2-16:1), cell envelope (r_3145), EC 3.1.3.-, 3.1.3.36
   1-phosphatidyl-1D-myo-inositol 4-phosphate (1-16:1, 2-16:1) + H2O -> 1-phosphatidyl-1D-myo-inositol (1-16:1, 2-16:1) + phosphate  (cell envelope)
   Genes: AW171_hschr31547 or A0A0X8HSP3_9SACH

111. PI 3,5-P2 phosphatase (1-18:0, 2-16:1), cell envelope (r_3178), EC 3.1.3.-, 3.1.3.36
   H2O + 1-phosphatidyl-1D-myo-inositol 3,5-bisphosphate (1-18:0, 2-16:1) -> phosphate + 1-phosphatidyl-1D-myo-inositol 3-phosphate (1-18:0, 2-16:1)  (cell envelope)
   Genes: AW171_hschr31547 or A0A0X8HSP3_9SACH

112. PI 3-P phosphatase (1-18:0, 2-16:1), cell envelope (r_3114), EC 3.1.3.-, 3.1.3.36
   H2O + 1-phosphatidyl-1D-myo-inositol 3-phosphate (1-18:0, 2-16:1) -> 1-phosphatidyl-1D-myo-inositol (1-18:0, 2-16:1) + phosphate  (cell envelope)
   Genes: AW171_hschr31547 or A0A0X8HSP3_9SACH

113. phosphatidylinositol 4-kinase (1-18:0, 2-16:1), cell envelope (r_2822), EC 2.7.1.67
   ATP + 1-phosphatidyl-1D-myo-inositol (1-18:0, 2-16:1) -> H+ + ADP + 1-phosphatidyl-1D-myo-inositol 4-phosphate (1-18:0, 2-16:1)  (cell envelope)
   Genes: A0A109UXH5_9SACH or A0A109V099_9SACH

114. PI 4-P 5-kinase (1-18:0, 2-16:1), cell envelope (r_2870), EC 2.7.1.68
   ATP + 1-phosphatidyl-1D-myo-inositol 4-phosphate (1-18:0, 2-16:1) -> H+ + ADP + 1-phosphatidyl-1D-myo-inositol 4,5-bisphosphate (1-18:0, 2-16:1)  (cell envelope)
   Genes: A0A109UXP8_9SACH

115. PI 4,5-P2 phosphatase (1-18:0, 2-16:1), cell envelope (r_3194), EC 3.1.3.-, 3.1.3.36
   1-phosphatidyl-1D-myo-inositol 4,5-bisphosphate (1-18:0, 2-16:1) + H2O -> 1-phosphatidyl-1D-myo-inositol 4-phosphate (1-18:0, 2-16:1) + phosphate  (cell envelope)
   Genes: AW171_hschr31547 or A0A0X8HSP3_9SACH

116. PI 4-P phosphatase (1-18:0, 2-16:1), cell envelope (r_3146), EC 3.1.3.-, 3.1.3.36
   1-phosphatidyl-1D-myo-inositol 4-phosphate (1-18:0, 2-16:1) + H2O -> 1-phosphatidyl-1D-myo-inositol (1-18:0, 2-16:1) + phosphate  (cell envelope)
   Genes: AW171_hschr31547 or A0A0X8HSP3_9SACH

117. PI 3,5-P2 phosphatase (1-18:1, 2-16:1), cell envelope (r_3179), EC 3.1.3.-, 3.1.3.36
   H2O + 1-phosphatidyl-1D-myo-inositol 3,5-bisphosphate (1-18:1, 2-16:1) -> phosphate + 1-phosphatidyl-1D-myo-inositol 3-phosphate (1-18:1, 2-16:1)  (cell envelope)
   Genes: AW171_hschr31547 or A0A0X8HSP3_9SACH

118. PI 3-P phosphatase (1-18:1, 2-16:1), cell envelope (r_3115), EC 3.1.3.-, 3.1.3.36
   H2O + 1-phosphatidyl-1D-myo-inositol 3-phosphate (1-18:1, 2-16:1) -> 1-phosphatidyl-1D-myo-inositol (1-18:1, 2-16:1) + phosphate  (cell envelope)
   Genes: AW171_hschr31547 or A0A0X8HSP3_9SACH

119. phosphatidylinositol 4-kinase (1-18:1, 2-16:1), cell envelope (r_2823), EC 2.7.1.67
   ATP + 1-phosphatidyl-1D-myo-inositol (1-18:1, 2-16:1) -> H+ + ADP + 1-phosphatidyl-1D-myo-inositol 4-phosphate (1-18:1, 2-16:1)  (cell envelope)
   Genes: A0A109UXH5_9SACH or A0A109V099_9SACH

120. PI 4-P 5-kinase (1-18:1, 2-16:1), cell envelope (r_2871), EC 2.7.1.68
   ATP + 1-phosphatidyl-1D-myo-inositol 4-phosphate (1-18:1, 2-16:1) -> H+ + ADP + 1-phosphatidyl-1D-myo-inositol 4,5-bisphosphate (1-18:1, 2-16:1)  (cell envelope)
   Genes: A0A109UXP8_9SACH

121. PI 4,5-P2 phosphatase (1-18:1, 2-16:1), cell envelope (r_3195), EC 3.1.3.-, 3.1.3.36
   1-phosphatidyl-1D-myo-inositol 4,5-bisphosphate (1-18:1, 2-16:1) + H2O -> 1-phosphatidyl-1D-myo-inositol 4-phosphate (1-18:1, 2-16:1) + phosphate  (cell envelope)
   Genes: AW171_hschr31547 or A0A0X8HSP3_9SACH

122. PI 4-P phosphatase (1-18:1, 2-16:1), cell envelope (r_3147), EC 3.1.3.-, 3.1.3.36
   1-phosphatidyl-1D-myo-inositol 4-phosphate (1-18:1, 2-16:1) + H2O -> 1-phosphatidyl-1D-myo-inositol (1-18:1, 2-16:1) + phosphate  (cell envelope)
   Genes: AW171_hschr31547 or A0A0X8HSP3_9SACH

123. PI 3,5-P2 phosphatase (1-16:0, 2-18:1), cell envelope (r_3180), EC 3.1.3.-, 3.1.3.36
   H2O + 1-phosphatidyl-1D-myo-inositol 3,5-bisphosphate (1-16:0, 2-18:1) -> phosphate + 1-phosphatidyl-1D-myo-inositol 3-phosphate (1-16:0, 2-18:1)  (cell envelope)
   Genes: AW171_hschr31547 or A0A0X8HSP3_9SACH

124. PI 3-P phosphatase (1-16:0, 2-18:1), cell envelope (r_3116), EC 3.1.3.-, 3.1.3.36
   H2O + 1-phosphatidyl-1D-myo-inositol 3-phosphate (1-16:0, 2-18:1) -> 1-phosphatidyl-1D-myo-inositol (1-16:0, 2-18:1) + phosphate  (cell envelope)
   Genes: AW171_hschr31547 or A0A0X8HSP3_9SACH

125. phosphatidylinositol 4-kinase (1-16:0, 2-18:1), cell envelope (r_2824), EC 2.7.1.67
   ATP + 1-phosphatidyl-1D-myo-inositol (1-16:0, 2-18:1) -> H+ + ADP + 1-phosphatidyl-1D-myo-inositol 4-phosphate (1-16:0, 2-18:1)  (cell envelope)
   Genes: A0A109UXH5_9SACH or A0A109V099_9SACH

126. PI 4-P 5-kinase (1-16:0, 2-18:1), cell envelope (r_2872), EC 2.7.1.68
   ATP + 1-phosphatidyl-1D-myo-inositol 4-phosphate (1-16:0, 2-18:1) -> H+ + ADP + 1-phosphatidyl-1D-myo-inositol 4,5-bisphosphate (1-16:0, 2-18:1)  (cell envelope)
   Genes: A0A109UXP8_9SACH

127. PI 4,5-P2 phosphatase (1-16:0, 2-18:1), cell envelope (r_3196), EC 3.1.3.-, 3.1.3.36
   1-phosphatidyl-1D-myo-inositol 4,5-bisphosphate (1-16:0, 2-18:1) + H2O -> 1-phosphatidyl-1D-myo-inositol 4-phosphate (1-16:0, 2-18:1) + phosphate  (cell envelope)
   Genes: AW171_hschr31547 or A0A0X8HSP3_9SACH

128. PI 4-P phosphatase (1-16:0, 2-18:1), cell envelope (r_3148), EC 3.1.3.-, 3.1.3.36
   1-phosphatidyl-1D-myo-inositol 4-phosphate (1-16:0, 2-18:1) + H2O -> 1-phosphatidyl-1D-myo-inositol (1-16:0, 2-18:1) + phosphate  (cell envelope)
   Genes: AW171_hschr31547 or A0A0X8HSP3_9SACH

129. PI 3,5-P2 phosphatase (1-16:1, 2-18:1), cell envelope (r_3181), EC 3.1.3.-, 3.1.3.36
   H2O + 1-phosphatidyl-1D-myo-inositol 3,5-bisphosphate (1-16:1, 2-18:1) -> phosphate + 1-phosphatidyl-1D-myo-inositol 3-phosphate (1-16:1, 2-18:1)  (cell envelope)
   Genes: AW171_hschr31547 or A0A0X8HSP3_9SACH

130. PI 3-P phosphatase (1-16:1, 2-18:1), cell envelope (r_3117), EC 3.1.3.-, 3.1.3.36
   H2O + 1-phosphatidyl-1D-myo-inositol 3-phosphate (1-16:1, 2-18:1) -> 1-phosphatidyl-1D-myo-inositol (1-16:1, 2-18:1) + phosphate  (cell envelope)
   Genes: AW171_hschr31547 or A0A0X8HSP3_9SACH

131. phosphatidylinositol 4-kinase (1-16:1, 2-18:1), cell envelope (r_2825), EC 2.7.1.67
   ATP + 1-phosphatidyl-1D-myo-inositol (1-16:1, 2-18:1) -> H+ + ADP + 1-phosphatidyl-1D-myo-inositol 4-phosphate (1-16:1, 2-18:1)  (cell envelope)
   Genes: A0A109UXH5_9SACH or A0A109V099_9SACH

132. PI 4-P 5-kinase (1-16:1, 2-18:1), cell envelope (r_2873), EC 2.7.1.68
   ATP + 1-phosphatidyl-1D-myo-inositol 4-phosphate (1-16:1, 2-18:1) -> H+ + ADP + 1-phosphatidyl-1D-myo-inositol 4,5-bisphosphate (1-16:1, 2-18:1)  (cell envelope)
   Genes: A0A109UXP8_9SACH

133. PI 4,5-P2 phosphatase (1-16:1, 2-18:1), cell envelope (r_3197), EC 3.1.3.-, 3.1.3.36
   1-phosphatidyl-1D-myo-inositol 4,5-bisphosphate (1-16:1, 2-18:1) + H2O -> 1-phosphatidyl-1D-myo-inositol 4-phosphate (1-16:1, 2-18:1) + phosphate  (cell envelope)
   Genes: AW171_hschr31547 or A0A0X8HSP3_9SACH

134. PI 4-P phosphatase (1-16:1, 2-18:1), cell envelope (r_3149), EC 3.1.3.-, 3.1.3.36
   1-phosphatidyl-1D-myo-inositol 4-phosphate (1-16:1, 2-18:1) + H2O -> 1-phosphatidyl-1D-myo-inositol (1-16:1, 2-18:1) + phosphate  (cell envelope)
   Genes: AW171_hschr31547 or A0A0X8HSP3_9SACH

135. PI 3,5-P2 phosphatase (1-18:0, 2-18:1), cell envelope (r_3182), EC 3.1.3.-, 3.1.3.36
   H2O + 1-phosphatidyl-1D-myo-inositol 3,5-bisphosphate (1-18:0, 2-18:1) -> phosphate + 1-phosphatidyl-1D-myo-inositol 3-phosphate (1-18:0, 2-18:1)  (cell envelope)
   Genes: AW171_hschr31547 or A0A0X8HSP3_9SACH

136. PI 3-P phosphatase (1-18:0, 2-18:1), cell envelope (r_3118), EC 3.1.3.-, 3.1.3.36
   H2O + 1-phosphatidyl-1D-myo-inositol 3-phosphate (1-18:0, 2-18:1) -> 1-phosphatidyl-1D-myo-inositol (1-18:0, 2-18:1) + phosphate  (cell envelope)
   Genes: AW171_hschr31547 or A0A0X8HSP3_9SACH

137. phosphatidylinositol 4-kinase (1-18:0, 2-18:1), cell envelope (r_2826), EC 2.7.1.67
   ATP + 1-phosphatidyl-1D-myo-inositol (1-18:0, 2-18:1) -> H+ + ADP + 1-phosphatidyl-1D-myo-inositol 4-phosphate (1-18:0, 2-18:1)  (cell envelope)
   Genes: A0A109UXH5_9SACH or A0A109V099_9SACH

138. PI 4-P 5-kinase (1-18:0, 2-18:1), cell envelope (r_2874), EC 2.7.1.68
   ATP + 1-phosphatidyl-1D-myo-inositol 4-phosphate (1-18:0, 2-18:1) -> H+ + ADP + 1-phosphatidyl-1D-myo-inositol 4,5-bisphosphate (1-18:0, 2-18:1)  (cell envelope)
   Genes: A0A109UXP8_9SACH

139. PI 4,5-P2 phosphatase (1-18:0, 2-18:1), cell envelope (r_3198), EC 3.1.3.-, 3.1.3.36
   1-phosphatidyl-1D-myo-inositol 4,5-bisphosphate (1-18:0, 2-18:1) + H2O -> 1-phosphatidyl-1D-myo-inositol 4-phosphate (1-18:0, 2-18:1) + phosphate  (cell envelope)
   Genes: AW171_hschr31547 or A0A0X8HSP3_9SACH

140. PI 4-P phosphatase (1-18:0, 2-18:1), cell envelope (r_3150), EC 3.1.3.-, 3.1.3.36
   1-phosphatidyl-1D-myo-inositol 4-phosphate (1-18:0, 2-18:1) + H2O -> 1-phosphatidyl-1D-myo-inositol (1-18:0, 2-18:1) + phosphate  (cell envelope)
   Genes: AW171_hschr31547 or A0A0X8HSP3_9SACH

141. PI 3,5-P2 phosphatase (1-18:1, 2-18:1), cell envelope (r_3183), EC 3.1.3.-, 3.1.3.36
   H2O + 1-phosphatidyl-1D-myo-inositol 3,5-bisphosphate (1-18:1, 2-18:1) -> phosphate + 1-phosphatidyl-1D-myo-inositol 3-phosphate (1-18:1, 2-18:1)  (cell envelope)
   Genes: AW171_hschr31547 or A0A0X8HSP3_9SACH

142. PI 3-P phosphatase (1-18:1, 2-18:1), cell envelope (r_3119), EC 3.1.3.-, 3.1.3.36
   H2O + 1-phosphatidyl-1D-myo-inositol 3-phosphate (1-18:1, 2-18:1) -> 1-phosphatidyl-1D-myo-inositol (1-18:1, 2-18:1) + phosphate  (cell envelope)
   Genes: AW171_hschr31547 or A0A0X8HSP3_9SACH

143. phosphatidylinositol 4-kinase (1-18:1, 2-18:1), cell envelope (r_2827), EC 2.7.1.67
   ATP + 1-phosphatidyl-1D-myo-inositol (1-18:1, 2-18:1) -> H+ + ADP + 1-phosphatidyl-1D-myo-inositol 4-phosphate (1-18:1, 2-18:1)  (cell envelope)
   Genes: A0A109UXH5_9SACH or A0A109V099_9SACH

144. PI 4-P 5-kinase (1-18:1, 2-18:1), cell envelope (r_2875), EC 2.7.1.68
   ATP + 1-phosphatidyl-1D-myo-inositol 4-phosphate (1-18:1, 2-18:1) -> H+ + ADP + 1-phosphatidyl-1D-myo-inositol 4,5-bisphosphate (1-18:1, 2-18:1)  (cell envelope)
   Genes: A0A109UXP8_9SACH

145. PI 4,5-P2 phosphatase (1-18:1, 2-18:1), cell envelope (r_3199), EC 3.1.3.-, 3.1.3.36
   1-phosphatidyl-1D-myo-inositol 4,5-bisphosphate (1-18:1, 2-18:1) + H2O -> 1-phosphatidyl-1D-myo-inositol 4-phosphate (1-18:1, 2-18:1) + phosphate  (cell envelope)
   Genes: AW171_hschr31547 or A0A0X8HSP3_9SACH

146. PI 4-P phosphatase (1-18:1, 2-18:1), cell envelope (r_3151), EC 3.1.3.-, 3.1.3.36
   1-phosphatidyl-1D-myo-inositol 4-phosphate (1-18:1, 2-18:1) + H2O -> 1-phosphatidyl-1D-myo-inositol (1-18:1, 2-18:1) + phosphate  (cell envelope)
   Genes: AW171_hschr31547 or A0A0X8HSP3_9SACH

147. PI 3,5-P2 phosphatase (1-16:0, 2-16:1), cytoplasm (r_3184), EC 3.1.3.-, 3.1.3.36
   H2O + 1-phosphatidyl-1D-myo-inositol 3,5-bisphosphate (1-16:0, 2-16:1) -> phosphate + 1-phosphatidyl-1D-myo-inositol 3-phosphate (1-16:0, 2-16:1)  (cytoplasm)
   Genes: AW171_hschr31547 or A0A0X8HSP3_9SACH

148. PI 3-P phosphatase (1-16:0, 2-16:1), cytoplasm (r_3120), EC 3.1.3.-, 3.1.3.36, 3.1.3.64
   H2O + 1-phosphatidyl-1D-myo-inositol 3-phosphate (1-16:0, 2-16:1) -> phosphate + 1-phosphatidyl-1D-myo-inositol (1-16:0, 2-16:1)  (cytoplasm)
   Genes: AW171_hschr31547 or A0A0X8HSP3_9SACH or A0A120K250_9SACH

149. PI 3,5-P2 phosphatase (1-16:1, 2-16:1), cytoplasm (r_3185), EC 3.1.3.-, 3.1.3.36
   H2O + 1-phosphatidyl-1D-myo-inositol 3,5-bisphosphate (1-16:1, 2-16:1) -> phosphate + 1-phosphatidyl-1D-myo-inositol 3-phosphate (1-16:1, 2-16:1)  (cytoplasm)
   Genes: AW171_hschr31547 or A0A0X8HSP3_9SACH

150. PI 3-P phosphatase (1-16:1, 2-16:1), cytoplasm (r_3121), EC 3.1.3.-, 3.1.3.36, 3.1.3.64
   H2O + 1-phosphatidyl-1D-myo-inositol 3-phosphate (1-16:1, 2-16:1) -> phosphate + 1-phosphatidyl-1D-myo-inositol (1-16:1, 2-16:1)  (cytoplasm)
   Genes: AW171_hschr31547 or A0A0X8HSP3_9SACH or A0A120K250_9SACH

151. PI 3,5-P2 phosphatase (1-18:0, 2-16:1), cytoplasm (r_3186), EC 3.1.3.-, 3.1.3.36
   H2O + 1-phosphatidyl-1D-myo-inositol 3,5-bisphosphate (1-18:0, 2-16:1) -> phosphate + 1-phosphatidyl-1D-myo-inositol 3-phosphate (1-18:0, 2-16:1)  (cytoplasm)
   Genes: AW171_hschr31547 or A0A0X8HSP3_9SACH

152. PI 3-P phosphatase (1-18:0, 2-16:1), cytoplasm (r_3122), EC 3.1.3.-, 3.1.3.36, 3.1.3.64
   H2O + 1-phosphatidyl-1D-myo-inositol 3-phosphate (1-18:0, 2-16:1) -> phosphate + 1-phosphatidyl-1D-myo-inositol (1-18:0, 2-16:1)  (cytoplasm)
   Genes: AW171_hschr31547 or A0A0X8HSP3_9SACH or A0A120K250_9SACH

153. PI 3,5-P2 phosphatase (1-18:1, 2-16:1), cytoplasm (r_3187), EC 3.1.3.-, 3.1.3.36
   H2O + 1-phosphatidyl-1D-myo-inositol 3,5-bisphosphate (1-18:1, 2-16:1) -> phosphate + 1-phosphatidyl-1D-myo-inositol 3-phosphate (1-18:1, 2-16:1)  (cytoplasm)
   Genes: AW171_hschr31547 or A0A0X8HSP3_9SACH

154. PI 3-P phosphatase (1-18:1, 2-16:1), cytoplasm (r_3123), EC 3.1.3.-, 3.1.3.36, 3.1.3.64
   H2O + 1-phosphatidyl-1D-myo-inositol 3-phosphate (1-18:1, 2-16:1) -> phosphate + 1-phosphatidyl-1D-myo-inositol (1-18:1, 2-16:1)  (cytoplasm)
   Genes: AW171_hschr31547 or A0A0X8HSP3_9SACH or A0A120K250_9SACH

155. PI 3,5-P2 phosphatase (1-16:0, 2-18:1), cytoplasm (r_3188), EC 3.1.3.-, 3.1.3.36
   H2O + 1-phosphatidyl-1D-myo-inositol 3,5-bisphosphate (1-16:0, 2-18:1) -> phosphate + 1-phosphatidyl-1D-myo-inositol 3-phosphate (1-16:0, 2-18:1)  (cytoplasm)
   Genes: AW171_hschr31547 or A0A0X8HSP3_9SACH

156. PI 3-P phosphatase (1-16:0, 2-18:1), cytoplasm (r_3124), EC 3.1.3.-, 3.1.3.36, 3.1.3.64
   H2O + 1-phosphatidyl-1D-myo-inositol 3-phosphate (1-16:0, 2-18:1) -> phosphate + 1-phosphatidyl-1D-myo-inositol (1-16:0, 2-18:1)  (cytoplasm)
   Genes: AW171_hschr31547 or A0A0X8HSP3_9SACH or A0A120K250_9SACH

157. PI 3,5-P2 phosphatase (1-16:1, 2-18:1), cytoplasm (r_3189), EC 3.1.3.-, 3.1.3.36
   H2O + 1-phosphatidyl-1D-myo-inositol 3,5-bisphosphate (1-16:1, 2-18:1) -> phosphate + 1-phosphatidyl-1D-myo-inositol 3-phosphate (1-16:1, 2-18:1)  (cytoplasm)
   Genes: AW171_hschr31547 or A0A0X8HSP3_9SACH

158. PI 3-P phosphatase (1-16:1, 2-18:1), cytoplasm (r_3125), EC 3.1.3.-, 3.1.3.36, 3.1.3.64
   H2O + 1-phosphatidyl-1D-myo-inositol 3-phosphate (1-16:1, 2-18:1) -> phosphate + 1-phosphatidyl-1D-myo-inositol (1-16:1, 2-18:1)  (cytoplasm)
   Genes: AW171_hschr31547 or A0A0X8HSP3_9SACH or A0A120K250_9SACH

159. PI 3,5-P2 phosphatase (1-18:0, 2-18:1), cytoplasm (r_3190), EC 3.1.3.-, 3.1.3.36
   H2O + 1-phosphatidyl-1D-myo-inositol 3,5-bisphosphate (1-18:0, 2-18:1) -> phosphate + 1-phosphatidyl-1D-myo-inositol 3-phosphate (1-18:0, 2-18:1)  (cytoplasm)
   Genes: AW171_hschr31547 or A0A0X8HSP3_9SACH

160. PI 3-P phosphatase (1-18:0, 2-18:1), cytoplasm (r_3126), EC 3.1.3.-, 3.1.3.36, 3.1.3.64
   H2O + 1-phosphatidyl-1D-myo-inositol 3-phosphate (1-18:0, 2-18:1) -> phosphate + 1-phosphatidyl-1D-myo-inositol (1-18:0, 2-18:1)  (cytoplasm)
   Genes: AW171_hschr31547 or A0A0X8HSP3_9SACH or A0A120K250_9SACH

161. PI 3,5-P2 phosphatase (1-18:1, 2-18:1), cytoplasm (r_3191), EC 3.1.3.-, 3.1.3.36
   H2O + 1-phosphatidyl-1D-myo-inositol 3,5-bisphosphate (1-18:1, 2-18:1) -> phosphate + 1-phosphatidyl-1D-myo-inositol 3-phosphate (1-18:1, 2-18:1)  (cytoplasm)
   Genes: AW171_hschr31547 or A0A0X8HSP3_9SACH

162. PI 3-P phosphatase (1-18:1, 2-18:1), cytoplasm (r_3127), EC 3.1.3.-, 3.1.3.36, 3.1.3.64
   H2O + 1-phosphatidyl-1D-myo-inositol 3-phosphate (1-18:1, 2-18:1) -> phosphate + 1-phosphatidyl-1D-myo-inositol (1-18:1, 2-18:1)  (cytoplasm)
   Genes: AW171_hschr31547 or A0A0X8HSP3_9SACH or A0A120K250_9SACH

163. PI 4,5-P2 phosphatase (1-16:0, 2-16:1), cytoplasm (r_3200), EC 3.1.3.-, 3.1.3.36
   H2O + 1-phosphatidyl-1D-myo-inositol 4,5-bisphosphate (1-16:0, 2-16:1) -> phosphate + 1-phosphatidyl-1D-myo-inositol 4-phosphate (1-16:0, 2-16:1)  (cytoplasm)
   Genes: AW171_hschr31547 or A0A0X8HSP3_9SACH

164. PI 4-P phosphatase (1-16:0, 2-16:1), cytoplasm (r_3152), EC 3.1.3.-, 3.1.3.36
   H2O + 1-phosphatidyl-1D-myo-inositol 4-phosphate (1-16:0, 2-16:1) -> phosphate + 1-phosphatidyl-1D-myo-inositol (1-16:0, 2-16:1)  (cytoplasm)
   Genes: AW171_hschr31547 or A0A0X8HSP3_9SACH

165. PI 4,5-P2 phosphatase (1-16:1, 2-16:1), cytoplasm (r_3201), EC 3.1.3.-, 3.1.3.36
   H2O + 1-phosphatidyl-1D-myo-inositol 4,5-bisphosphate (1-16:1, 2-16:1) -> phosphate + 1-phosphatidyl-1D-myo-inositol 4-phosphate (1-16:1, 2-16:1)  (cytoplasm)
   Genes: AW171_hschr31547 or A0A0X8HSP3_9SACH

166. PI 4-P phosphatase (1-16:1, 2-16:1), cytoplasm (r_3153), EC 3.1.3.-, 3.1.3.36
   H2O + 1-phosphatidyl-1D-myo-inositol 4-phosphate (1-16:1, 2-16:1) -> phosphate + 1-phosphatidyl-1D-myo-inositol (1-16:1, 2-16:1)  (cytoplasm)
   Genes: AW171_hschr31547 or A0A0X8HSP3_9SACH

167. PI 4,5-P2 phosphatase (1-18:0, 2-16:1), cytoplasm (r_3202), EC 3.1.3.-, 3.1.3.36
   H2O + 1-phosphatidyl-1D-myo-inositol 4,5-bisphosphate (1-18:0, 2-16:1) -> phosphate + 1-phosphatidyl-1D-myo-inositol 4-phosphate (1-18:0, 2-16:1)  (cytoplasm)
   Genes: AW171_hschr31547 or A0A0X8HSP3_9SACH

168. PI 4-P phosphatase (1-18:0, 2-16:1), cytoplasm (r_3154), EC 3.1.3.-, 3.1.3.36
   H2O + 1-phosphatidyl-1D-myo-inositol 4-phosphate (1-18:0, 2-16:1) -> phosphate + 1-phosphatidyl-1D-myo-inositol (1-18:0, 2-16:1)  (cytoplasm)
   Genes: AW171_hschr31547 or A0A0X8HSP3_9SACH

169. PI 4,5-P2 phosphatase (1-18:1, 2-16:1), cytoplasm (r_3203), EC 3.1.3.-, 3.1.3.36
   H2O + 1-phosphatidyl-1D-myo-inositol 4,5-bisphosphate (1-18:1, 2-16:1) -> phosphate + 1-phosphatidyl-1D-myo-inositol 4-phosphate (1-18:1, 2-16:1)  (cytoplasm)
   Genes: AW171_hschr31547 or A0A0X8HSP3_9SACH

170. PI 4-P phosphatase (1-18:1, 2-16:1), cytoplasm (r_3155), EC 3.1.3.-, 3.1.3.36
   H2O + 1-phosphatidyl-1D-myo-inositol 4-phosphate (1-18:1, 2-16:1) -> phosphate + 1-phosphatidyl-1D-myo-inositol (1-18:1, 2-16:1)  (cytoplasm)
   Genes: AW171_hschr31547 or A0A0X8HSP3_9SACH

171. PI 4,5-P2 phosphatase (1-16:0, 2-18:1), cytoplasm (r_3204), EC 3.1.3.-, 3.1.3.36
   H2O + 1-phosphatidyl-1D-myo-inositol 4,5-bisphosphate (1-16:0, 2-18:1) -> phosphate + 1-phosphatidyl-1D-myo-inositol 4-phosphate (1-16:0, 2-18:1)  (cytoplasm)
   Genes: AW171_hschr31547 or A0A0X8HSP3_9SACH

172. PI 4-P phosphatase (1-16:0, 2-18:1), cytoplasm (r_3156), EC 3.1.3.-, 3.1.3.36
   H2O + 1-phosphatidyl-1D-myo-inositol 4-phosphate (1-16:0, 2-18:1) -> phosphate + 1-phosphatidyl-1D-myo-inositol (1-16:0, 2-18:1)  (cytoplasm)
   Genes: AW171_hschr31547 or A0A0X8HSP3_9SACH

173. PI 4,5-P2 phosphatase (1-16:1, 2-18:1), cytoplasm (r_3205), EC 3.1.3.-, 3.1.3.36
   H2O + 1-phosphatidyl-1D-myo-inositol 4,5-bisphosphate (1-16:1, 2-18:1) -> phosphate + 1-phosphatidyl-1D-myo-inositol 4-phosphate (1-16:1, 2-18:1)  (cytoplasm)
   Genes: AW171_hschr31547 or A0A0X8HSP3_9SACH

174. PI 4-P phosphatase (1-16:1, 2-18:1), cytoplasm (r_3157), EC 3.1.3.-, 3.1.3.36
   H2O + 1-phosphatidyl-1D-myo-inositol 4-phosphate (1-16:1, 2-18:1) -> phosphate + 1-phosphatidyl-1D-myo-inositol (1-16:1, 2-18:1)  (cytoplasm)
   Genes: AW171_hschr31547 or A0A0X8HSP3_9SACH

175. PI 4,5-P2 phosphatase (1-18:0, 2-18:1), cytoplasm (r_3206), EC 3.1.3.-, 3.1.3.36
   H2O + 1-phosphatidyl-1D-myo-inositol 4,5-bisphosphate (1-18:0, 2-18:1) -> phosphate + 1-phosphatidyl-1D-myo-inositol 4-phosphate (1-18:0, 2-18:1)  (cytoplasm)
   Genes: AW171_hschr31547 or A0A0X8HSP3_9SACH

176. PI 4-P phosphatase (1-18:0, 2-18:1), cytoplasm (r_3158), EC 3.1.3.-, 3.1.3.36
   H2O + 1-phosphatidyl-1D-myo-inositol 4-phosphate (1-18:0, 2-18:1) -> phosphate + 1-phosphatidyl-1D-myo-inositol (1-18:0, 2-18:1)  (cytoplasm)
   Genes: AW171_hschr31547 or A0A0X8HSP3_9SACH

177. PI 4,5-P2 phosphatase (1-18:1, 2-18:1), cytoplasm (r_3207), EC 3.1.3.-, 3.1.3.36
   H2O + 1-phosphatidyl-1D-myo-inositol 4,5-bisphosphate (1-18:1, 2-18:1) -> phosphate + 1-phosphatidyl-1D-myo-inositol 4-phosphate (1-18:1, 2-18:1)  (cytoplasm)
   Genes: AW171_hschr31547 or A0A0X8HSP3_9SACH

178. PI 4-P phosphatase (1-18:1, 2-18:1), cytoplasm (r_3159), EC 3.1.3.-, 3.1.3.36
   H2O + 1-phosphatidyl-1D-myo-inositol 4-phosphate (1-18:1, 2-18:1) -> phosphate + 1-phosphatidyl-1D-myo-inositol (1-18:1, 2-18:1)  (cytoplasm)
   Genes: AW171_hschr31547 or A0A0X8HSP3_9SACH

179. PI 4,5-P2 phosphatase (1-16:0, 2-16:1), ER membrane (r_3208), EC 3.1.3.36
   H2O + 1-phosphatidyl-1D-myo-inositol 4,5-bisphosphate (1-16:0, 2-16:1) -> phosphate + 1-phosphatidyl-1D-myo-inositol 4-phosphate (1-16:0, 2-16:1)  (endoplasmic reticulum membrane)
   Genes: A0A120K2P0_9SACH

180. PI 4-P phosphatase (1-16:0, 2-16:1), ER membrane (r_3160), EC 3.1.3.-
   H2O + 1-phosphatidyl-1D-myo-inositol 4-phosphate (1-16:0, 2-16:1) -> phosphate + 1-phosphatidyl-1D-myo-inositol (1-16:0, 2-16:1)  (endoplasmic reticulum membrane)
   Genes: A0A0X8HU88_9SACH

181. PI 4,5-P2 phosphatase (1-16:1, 2-16:1), ER membrane (r_3209), EC 3.1.3.36
   H2O + 1-phosphatidyl-1D-myo-inositol 4,5-bisphosphate (1-16:1, 2-16:1) -> phosphate + 1-phosphatidyl-1D-myo-inositol 4-phosphate (1-16:1, 2-16:1)  (endoplasmic reticulum membrane)
   Genes: A0A120K2P0_9SACH

182. PI 4-P phosphatase (1-16:1, 2-16:1), ER membrane (r_3161), EC 3.1.3.-
   H2O + 1-phosphatidyl-1D-myo-inositol 4-phosphate (1-16:1, 2-16:1) -> phosphate + 1-phosphatidyl-1D-myo-inositol (1-16:1, 2-16:1)  (endoplasmic reticulum membrane)
   Genes: A0A0X8HU88_9SACH

183. PI 4,5-P2 phosphatase (1-18:0, 2-16:1), ER membrane (r_3210), EC 3.1.3.36
   H2O + 1-phosphatidyl-1D-myo-inositol 4,5-bisphosphate (1-18:0, 2-16:1) -> phosphate + 1-phosphatidyl-1D-myo-inositol 4-phosphate (1-18:0, 2-16:1)  (endoplasmic reticulum membrane)
   Genes: A0A120K2P0_9SACH

184. PI 4-P phosphatase (1-18:0, 2-16:1), ER membrane (r_3162), EC 3.1.3.-
   H2O + 1-phosphatidyl-1D-myo-inositol 4-phosphate (1-18:0, 2-16:1) -> phosphate + 1-phosphatidyl-1D-myo-inositol (1-18:0, 2-16:1)  (endoplasmic reticulum membrane)
   Genes: A0A0X8HU88_9SACH

185. PI 4,5-P2 phosphatase (1-18:1, 2-16:1), ER membrane (r_3211), EC 3.1.3.36
   H2O + 1-phosphatidyl-1D-myo-inositol 4,5-bisphosphate (1-18:1, 2-16:1) -> phosphate + 1-phosphatidyl-1D-myo-inositol 4-phosphate (1-18:1, 2-16:1)  (endoplasmic reticulum membrane)
   Genes: A0A120K2P0_9SACH

186. PI 4-P phosphatase (1-18:1, 2-16:1), ER membrane (r_3163), EC 3.1.3.-
   H2O + 1-phosphatidyl-1D-myo-inositol 4-phosphate (1-18:1, 2-16:1) -> phosphate + 1-phosphatidyl-1D-myo-inositol (1-18:1, 2-16:1)  (endoplasmic reticulum membrane)
   Genes: A0A0X8HU88_9SACH

187. PI 4,5-P2 phosphatase (1-16:0, 2-18:1), ER membrane (r_3212), EC 3.1.3.36
   H2O + 1-phosphatidyl-1D-myo-inositol 4,5-bisphosphate (1-16:0, 2-18:1) -> phosphate + 1-phosphatidyl-1D-myo-inositol 4-phosphate (1-16:0, 2-18:1)  (endoplasmic reticulum membrane)
   Genes: A0A120K2P0_9SACH

188. PI 4-P phosphatase (1-16:0, 2-18:1), ER membrane (r_3164), EC 3.1.3.-
   H2O + 1-phosphatidyl-1D-myo-inositol 4-phosphate (1-16:0, 2-18:1) -> phosphate + 1-phosphatidyl-1D-myo-inositol (1-16:0, 2-18:1)  (endoplasmic reticulum membrane)
   Genes: A0A0X8HU88_9SACH

189. PI 4,5-P2 phosphatase (1-16:1, 2-18:1), ER membrane (r_3213), EC 3.1.3.36
   H2O + 1-phosphatidyl-1D-myo-inositol 4,5-bisphosphate (1-16:1, 2-18:1) -> phosphate + 1-phosphatidyl-1D-myo-inositol 4-phosphate (1-16:1, 2-18:1)  (endoplasmic reticulum membrane)
   Genes: A0A120K2P0_9SACH

190. PI 4-P phosphatase (1-16:1, 2-18:1), ER membrane (r_3165), EC 3.1.3.-
   H2O + 1-phosphatidyl-1D-myo-inositol 4-phosphate (1-16:1, 2-18:1) -> phosphate + 1-phosphatidyl-1D-myo-inositol (1-16:1, 2-18:1)  (endoplasmic reticulum membrane)
   Genes: A0A0X8HU88_9SACH

191. PI 4,5-P2 phosphatase (1-18:0, 2-18:1), ER membrane (r_3214), EC 3.1.3.36
   H2O + 1-phosphatidyl-1D-myo-inositol 4,5-bisphosphate (1-18:0, 2-18:1) -> phosphate + 1-phosphatidyl-1D-myo-inositol 4-phosphate (1-18:0, 2-18:1)  (endoplasmic reticulum membrane)
   Genes: A0A120K2P0_9SACH

192. PI 4-P phosphatase (1-18:0, 2-18:1), ER membrane (r_3166), EC 3.1.3.-
   H2O + 1-phosphatidyl-1D-myo-inositol 4-phosphate (1-18:0, 2-18:1) -> phosphate + 1-phosphatidyl-1D-myo-inositol (1-18:0, 2-18:1)  (endoplasmic reticulum membrane)
   Genes: A0A0X8HU88_9SACH

193. PI 4,5-P2 phosphatase (1-18:1, 2-18:1), ER membrane (r_3215), EC 3.1.3.36
   H2O + 1-phosphatidyl-1D-myo-inositol 4,5-bisphosphate (1-18:1, 2-18:1) -> phosphate + 1-phosphatidyl-1D-myo-inositol 4-phosphate (1-18:1, 2-18:1)  (endoplasmic reticulum membrane)
   Genes: A0A120K2P0_9SACH

194. PI 4-P phosphatase (1-18:1, 2-18:1), ER membrane (r_3167), EC 3.1.3.-
   H2O + 1-phosphatidyl-1D-myo-inositol 4-phosphate (1-18:1, 2-18:1) -> phosphate + 1-phosphatidyl-1D-myo-inositol (1-18:1, 2-18:1)  (endoplasmic reticulum membrane)
   Genes: A0A0X8HU88_9SACH